Organism: Ketogulonicigenium vulgare Y25, genome GCF_000164885.1 (Alphaproteobacteria); 1 of 3 orthologous groups of one pathway present.

- ThrC, Threonine synthase (COG0498; EC 4.2.3.1): EIO_RS03785 (WP_013383579.1, 462 aa)
  O-phospho-L-homoserine + H2O = L-threonine + phosphate
Not found in this genome: ThrB (COG0083), SrkA (COG2334)

Pathway or system: Threonine biosynthesis.
